NAD(+) biosynthesis in Hymenobacter elongatus

Class: Cofactor biosynthesis. Proteins placed by automatic annotation (unreviewed entries).

Sub-pathway: nicotinate D-ribonucleotide from nicotinate
Step 1 of 1: nicotinate phosphoribosyltransferase (EC 6.3.4.21). Genes: E5J99_14710 (A0A4Z0PIN7)
  5-phospho-alpha-D-ribose 1-diphosphate + nicotinate + ATP + H2O = nicotinate beta-D-ribonucleotide + ADP + phosphate + diphosphate [RHEA:36163]

Sub-pathway: quinolinate from L-kynurenine
Step 1 of 3: kynurenine 3-monooxygenase (EC 1.14.13.9). Genes: kmo (E5J99_11705, A0A4Z0PJC1)
  L-kynurenine + NADPH + O2 + H(+) = 3-hydroxy-L-kynurenine + NADP(+) + H2O [RHEA:20545]
Step 2 of 3: kynureninase (EC 3.7.1.3). Genes: kynU (E5J99_11725, A0A4Z0PKP2)
  3-hydroxy-L-kynurenine + H2O = 3-hydroxyanthranilate + L-alanine + H(+) [RHEA:25143]
  L-kynurenine + H2O = anthranilate + L-alanine + H(+) [RHEA:16813]
Step 3 of 3: 3-hydroxyanthranilate 3,4-dioxygenase (EC 1.13.11.6). Genes: nbaC (E5J99_11735, A0A4Z0PLV3)
  3-hydroxyanthranilate + O2 = (2Z,4Z)-2-amino-3-carboxymuconate 6-semialdehyde [RHEA:17953]

Sub-pathway: nicotinate D-ribonucleotide from quinolinate
Step 1 of 1: nicotinate-nucleotide diphosphorylase (carboxylating) (EC 2.4.2.19). Genes: nadC (E5J99_16805, A0A4Z0PGX5)
  nicotinate beta-D-ribonucleotide + CO2 + diphosphate = quinolinate + 5-phospho-alpha-D-ribose 1-diphosphate + 2 H(+) [RHEA:12733]

Sub-pathway: deamido-NAD(+) from nicotinate D-ribonucleotide
Step 1 of 1: nicotinate-nucleotide adenylyltransferase (EC 2.7.7.18). Genes: nadD (E5J99_02190, A0A4Z0PQM8)
  nicotinate beta-D-ribonucleotide + ATP + H(+) = deamido-NAD(+) + diphosphate [RHEA:22860]

Sub-pathway: NAD(+) from deamido-NAD(+) (L-Gln route)
Step 1 of 1: NAD(+) synthase (glutamine-hydrolyzing) (EC 6.3.5.1). Genes: nadE (E5J99_07040, A0A4Z0PMN2)
  deamido-NAD(+) + L-glutamine + ATP + H2O = L-glutamate + AMP + diphosphate + NAD(+) + H(+) [RHEA:24384]
